Organism: Chenopodium quinoa
Source: MapMan bin assignment (MapMan store resource 546)

Genes assigned to this bin (3):
- aur62023912-ra
- aur62038334-ra
- aur62040653-ra

MapMan bin: Protein modification > lipidation > glycophosphatidylinositol (GPI) anchor addition > GPI pre-assembly > GPI N-acetylglucosamine transferase complex > component PIG-C
Identifier: 18.3.4.1.1.2
Parent bin: Protein modification > lipidation > glycophosphatidylinositol (GPI) anchor addition > GPI pre-assembly > GPI N-acetylglucosamine transferase complex
